One subsystem of Path2Models BMID000000142254, a genome-scale metabolic model of Leishmania donovani: 9 reactions and 13 genes.
The model assigns no subsystems; reactions are grouped by the KEGG pathway of their KEGG reaction, so a group may be only a fragment of its pathway. Arrows are two-way because the pipeline did not curate directions.

1. (S)-3-Hydroxybutanoyl-CoA hydro-lyase, EC 4.2.1.-, 4.2.1.116, 4.2.1.17, 4.2.1.55
   H2O + crotonoyl-CoA(4-) ⇌ (S)-3-hydroxybutanoyl-CoA(4-)  (intracellular)
   Genes: LDBPK_292420

2. Butanoyl-CoA:oxygen 2-oxidoreductase, EC 1.3.3.6, 1.3.8.1, 1.3.8.7, 1.3.99.-, 1.3.99.2, 1.3.99.3
   H(+) + crotonoyl-CoA(4-) + FADH2 ⇌ H(+) + butanoyl-CoA + FAD  (intracellular)
   Genes: LDBPK_060910

3. Butanoyl-CoA:(acceptor) 2,3-oxidoreductase, EC 1.3.1.44, 1.3.8.1, 1.3.99.2
   H(+) + NADH(2-) + crotonoyl-CoA(4-) ⇌ butanoyl-CoA + NAD(+)  (intracellular)
   Genes: LDBPK_060910

4. Succinate-semialdehyde:NAD+ oxidoreductase, EC 1.2.1.16, 1.2.1.24
   2 H(+) + NADH(2-) + succinate(2-) ⇌ 4-oxobutanoate + H2O + NAD(+)  (intracellular)
   Genes: LDBPK_361840

5. Succinate-semialdehyde:NADP+ oxidoreductase, EC 1.2.1.16, 1.2.1.79
   2 H(+) + succinate(2-) + NADPH ⇌ 4-oxobutanoate + H2O + NADP(+)  (intracellular)
   Genes: LDBPK_361840

6. succinyl-CoA:acetoacetate CoA-transferase, EC 2.8.3.5
   acetoacetate + succinyl-CoA(5-) ⇌ acetoacetyl-CoA(4-) + succinate(2-)  (intracellular)
   Genes: LDBPK_332470

7. Succinate:ubiquinone oxidoreductase, EC 1.3.5.1
   succinate(2-) + Ubiquinone ⇌ Ubiquinol + fumarate(2-)  (intracellular)
   Genes: LDBPK_241700

8. Acetyl-CoA:formate C-acetyltransferase, EC 1.97.1.4, 2.3.1.54
   CoA + pyruvate ⇌ acetyl-CoA(4-) + formate  (intracellular)
   Genes: LDBPK_181360 or LDBPK_210610 or LDBPK_251790 or LDBPK_291950 or LDBPK_312710 or LDBPK_312720 or LDBPK_323510 or LDBPK_362790

9. pyruvate:ferredoxin 2-oxidoreductase (CoA-acetylating), EC 1.2.7.-, 1.2.7.1
   H(+) + CO(2) + reduced ferredoxin + acetyl-CoA(4-) ⇌ CoA + oxidized ferredoxin + pyruvate  (intracellular)
   Genes: LDBPK_181360 or LDBPK_210610 or LDBPK_251790 or LDBPK_291950 or LDBPK_312710 or LDBPK_312720 or LDBPK_323510 or LDBPK_362790

Genes: LDBPK_241700, LDBPK_292420, LDBPK_060910, LDBPK_361840, LDBPK_332470, LDBPK_181360, LDBPK_210610, LDBPK_251790, LDBPK_291950, LDBPK_312710, LDBPK_312720, LDBPK_323510, LDBPK_362790

Subsystem: Butanoate metabolism